Ubiquinone and other terpenoid-quinone biosynthesis - Paraburkholderia sabiae
KEGG pathway psaa00130
Organism: Paraburkholderia sabiae (Prokaryotes > Bacteria > Betaproteobacteria > Paraburkholderia)
Derived from the reference map by orthology, which does not show that the pathway is active here.
Class: Metabolism > Metabolism of cofactors and vitamins

Ubiquinone (UQ), also called coenzyme Q, and plastoquinone (PQ) are electron carriers in oxidative phosphorylation and photosynthesis, respectively. The quinoid nucleus of ubiquinone is derived from the shikimate pathway; 4-hydroxybenzoate is directly formed from chorismate in bacteria, while it can be formed from either chorismate or tyrosine in yeast. The following biosynthesis of terpenoid moiety involves reactions of prenylation, decarboxylation, and three hydroxylations alternating with three methylations. The order of these reactions are somewhat different between bacteria and yeast. Phylloquinone (vitamin K1), menaquinone (vitamin K2), and tocopherol (vitamin E) are fat-soluble vitamins. Phylloquinone is a compound present in all photosynthetic plants serving as a cofactor for photosystem I-mediated electron transport. Menaquinone is an obligatory component of the electron-transfer pathway in bacteria.

[Ubiquinone biosynthesis, prokaryotes, chorismate (+ polyprenyl-PP) => ubiquinol (module M00117, complete in this genome)]
1) Chorismate <=> 4-Hydroxybenzoate. 4-Hydroxybenzoate + Pyruvate <=> Chorismate (R01302, EC 4.1.3.40). Catalysed by chorismate lyase: QEN71_24625.
2) 4-Hydroxybenzoate + all-trans-Polyprenyl diphosphate => 4-Hydroxy-3-polyprenylbenzoate. all-trans-Polyprenyl diphosphate + 4-Hydroxybenzoate <=> 4-Hydroxy-3-polyprenylbenzoate + Diphosphate (R05000, EC 2.5.1.39). Catalysed by 4-hydroxybenzoate polyprenyltransferase: ubiA (QEN71_26600).
3) 4-Hydroxy-3-polyprenylbenzoate => 2-Polyprenylphenol. 2-Polyprenylphenol + CO2 <=> 4-Hydroxy-3-polyprenylbenzoate (R04985, EC 4.1.1.98). Catalysed by 4-hydroxy-3-polyprenylbenzoate decarboxylase: QEN71_03260; flavin prenyltransferase: QEN71_19525, QEN71_27680.
4) 2-Polyprenylphenol => 2-Polyprenyl-6-hydroxyphenol. 2-Polyprenylphenol + NADPH + H+ + Oxygen <=> 2-Polyprenyl-6-hydroxyphenol + NADP+ + H2O (R08768, EC 1.14.13.240). Catalysed by 2-polyprenylphenol 6-hydroxylase: QEN71_27590.
5) 2-Polyprenyl-6-hydroxyphenol => 2-Polyprenyl-6-methoxyphenol. 2-Polyprenyl-6-hydroxyphenol + S-Adenosyl-L-methionine <=> 2-Polyprenyl-6-methoxyphenol + S-Adenosyl-L-homocysteine (R08769, EC 2.1.1.222). Catalysed by 2-polyprenyl-6-hydroxyphenyl methylase / 3-demethylubiquinone-9 3-methyltransferase: ubiG (QEN71_04045).
6) 2-Polyprenyl-6-methoxyphenol => 2-Methoxy-6-all-trans-polyprenyl-1,4-benzoquinol. 2-Polyprenyl-6-methoxyphenol + Oxygen <=> 2-Methoxy-6-all-trans-polyprenyl-1,4-benzoquinol + H2O (R12658, EC 1.14.13.-). Catalysed by 2-octaprenyl-6-methoxyphenol hydroxylase: QEN71_26760.
7) 2-Methoxy-6-all-trans-polyprenyl-1,4-benzoquinol => 5-Methoxy-2-methyl-3-(all-trans-polyprenyl)benzene-1,4-diol. S-Adenosyl-L-methionine + 2-Methoxy-6-all-trans-polyprenyl-1,4-benzoquinol <=> S-Adenosyl-L-homocysteine + 5-Methoxy-2-methyl-3-(all-trans-polyprenyl)benzene-1,4-diol (R09737, EC 2.1.1.201). Catalysed by demethylmenaquinone methyltransferase / 2-methoxy-6-polyprenyl-1,4-benzoquinol methylase: ubiE (QEN71_02005).
8) 5-Methoxy-2-methyl-3-(all-trans-polyprenyl)benzene-1,4-diol => 3-Demethylubiquinol. 5-Methoxy-2-methyl-3-(all-trans-polyprenyl)benzene-1,4-diol + Reduced acceptor + Oxygen <=> 3-Demethylubiquinol + Acceptor + H2O (R12067, EC 1.14.99.60). Catalysed by 3-demethoxyubiquinol 3-hydroxylase: coq7 (QEN71_27440).
9) 3-Demethylubiquinol => Ubiquinol. S-Adenosyl-L-methionine + 3-Demethylubiquinol <=> S-Adenosyl-L-homocysteine + Ubiquinol (R12657, EC 2.1.1.64). Catalysed by 2-polyprenyl-6-hydroxyphenyl methylase / 3-demethylubiquinone-9 3-methyltransferase: ubiG.

[Further reactions]
  Demethylmenaquinol => Menaquinol. Demethylmenaquinol + S-Adenosyl-L-methionine <=> Menaquinol + S-Adenosyl-L-homocysteine (R09736, EC 2.1.1.163). Catalysed by demethylmenaquinone methyltransferase / 2-methoxy-6-polyprenyl-1,4-benzoquinol methylase: ubiE.
  Phylloquinone => Phylloquinol. Phylloquinone + NADH + H+ <=> Phylloquinol + NAD+ (R03816, EC 1.6.5.2). Catalysed by NAD(P)H dehydrogenase (quinone): QEN71_39545; NAD(P)H dehydrogenase (quinone): wrbA (QEN71_05180), wrbA (QEN71_13445), QEN71_28475.
  Links 2-Polyprenyl-3-methyl-6-methoxy-1,4-benzoquinone and 2-Polyprenyl-3-methyl-5-hydroxy-6-methoxy-1,4-benzoquinone. 2-Polyprenyl-3-methyl-6-methoxy-1,4-benzoquinone + Reduced acceptor + Oxygen <=> 2-Polyprenyl-3-methyl-5-hydroxy-6-methoxy-1,4-benzoquinone + Acceptor + H2O (R08775, EC 1.14.13.-). Catalysed by 3-demethoxyubiquinol 3-hydroxylase: coq7.
  Menaquinone => Menaquinol. Menaquinone + H+ + NADH <=> Menaquinol + NAD+ (R02964, EC 1.6.5.2). Catalysed by NAD(P)H dehydrogenase (quinone): QEN71_39545; NAD(P)H dehydrogenase (quinone): wrbA, QEN71_28475.
  3-(4-Hydroxyphenyl)pyruvate => Homogentisate. 3-(4-Hydroxyphenyl)pyruvate + Oxygen <=> Homogentisate + CO2 (R02521, EC 1.13.11.27). Catalysed by 4-hydroxyphenylpyruvate dioxygenase: hppD (QEN71_12110), QEN71_14820, hppD (QEN71_28435).
  4-Hydroxybenzoyl-CoA => 4-Hydroxybenzoate. 4-Hydroxybenzoyl-CoA + H2O <=> 4-Hydroxybenzoate + CoA (R01301, EC 3.1.2.23). Catalysed by 4-hydroxybenzoyl-CoA thioesterase: QEN71_16070.
  2-Polyprenyl-6-methoxyphenol + Oxygen <=> 2-Polyprenyl-6-methoxy-1,4-benzoquinone + H2O (R08773, EC 1.14.13.-). Catalysed by 2-octaprenyl-6-methoxyphenol hydroxylase: QEN71_26760.
  2-Polyprenyl-6-methoxy-1,4-benzoquinone + S-Adenosyl-L-methionine <=> 2-Polyprenyl-3-methyl-6-methoxy-1,4-benzoquinone + S-Adenosyl-L-homocysteine (R08774). Catalysed by demethylmenaquinone methyltransferase / 2-methoxy-6-polyprenyl-1,4-benzoquinol methylase: ubiE.

[Compounds on the reference map, across all species]
L-Tyrosine; 4-Hydroxybenzoate; p-Coumaroyl-CoA; Chorismate; Geranyl diphosphate; Geranylgeranyl diphosphate; Ubiquinol; trans-Cinnamate; Homogentisate; 4-Coumarate; Menaquinone; Isochorismate; 3-(4-Hydroxyphenyl)pyruvate; Phylloquinone; alpha-Tocopherol; gamma-Tocopherol; 2-Succinylbenzoate; 4-Hydroxybenzoyl-CoA; 2-Succinylbenzoyl-CoA; Phylloquinol; 1,4-Dihydroxy-2-naphthoate; (R)-3-(4-Hydroxyphenyl)lactate; 4-(beta-D-Glucosyloxy)benzoate; all-trans-Nonaprenyl diphosphate; Phytyl diphosphate; 2-Polyprenylphenol; (1R,6R)-6-Hydroxy-2-succinylcyclohexa-2,4-diene-1-carboxylate; Menaquinol; all-trans-Polyprenyl diphosphate; 4-Hydroxy-3-polyprenylbenzoate; Vitamin K1 epoxide; Spirodilactone; Geranylhydroquinone; 2-Phytyl-1,4-naphthoquinone; delta-Tocopherol; beta-Tocopherol; alpha-Tocotrienol; beta-Tocotrienol; gamma-Tocotrienol; delta-Tocotrienol; 1,4-Dihydroxy-2-naphthoyl-CoA; 2-Methyl-6-phytylquinol; 2,3-Dimethyl-5-phytylquinol; 2-Succinyl-5-enolpyruvyl-6-hydroxy-3-cyclohexene-1-carboxylate; Plastoquinol-9; Futalosine; Dehypoxanthine futalosine; Cyclic dehypoxanthine futalosine; 1,4-Dihydroxy-6-naphthoate; Shikonin; 2-Polyprenyl-6-hydroxyphenol; 2-Polyprenyl-6-methoxyphenol; 3,4-Dihydroxy-5-polyprenylbenzoate; 3-Methoxy-4-hydroxy-5-polyprenylbenzoate; 2-Methyl-6-solanyl-1,4-benzoquinol; Geranyl-hydroxybenzoate; 3''-Hydroxy-geranylhydroquinone; Deoxyshikonin; Dihydroechinofuran; Dihydroshikonofuran; Demethylmenaquinol; 2-Methoxy-6-all-trans-polyprenyl-1,4-benzoquinol; 5-Methoxy-2-methyl-3-(all-trans-polyprenyl)benzene-1,4-diol; 2,3-Epoxymenaquinone; 6-Geranylgeranyl-2-methylbenzene-1,4-diol; 6-Geranylgeranyl-2,3-dimethylbenzene-1,4-diol; 3-[(1-Carboxyvinyl)oxy]benzoate; 6-Amino-6-deoxyfutalosine; Demethylphylloquinol; 3-Demethylubiquinol; 2-Carboxy-1,4-naphthoquinone

[Modules complete in this genome]
  Ubiquinone biosynthesis, prokaryotes, chorismate (+ polyprenyl-PP) => ubiquinol (M00117)

[Related pathways]
  Oxidative phosphorylation; Phenylalanine, tyrosine and tryptophan biosynthesis; Terpenoid backbone biosynthesis
